# Purine metabolism - Actinoplanes missouriensis
KEGG pathway ams00230
Organism: Actinoplanes missouriensis (Prokaryotes > Bacteria > Actinomycetota > Actinoplanes)
Projected from a reference pathway through KEGG orthologs, so not all of it need apply to this organism.
Class: Metabolism > Nucleotide metabolism

De novo purine biosynthesis, PRPP + glutamine => IMP (module M00048, complete in this genome):
1. 5-Phospho-alpha-D-ribose 1-diphosphate + L-Glutamine => 5-Phosphoribosylamine. 5-Phosphoribosylamine + Diphosphate + L-Glutamate <=> L-Glutamine + 5-Phospho-alpha-D-ribose 1-diphosphate + H2O (R01072, EC 2.4.2.14). Catalysed by amidophosphoribosyltransferase: AMIS_1220.
2. 5-Phosphoribosylamine => 5'-Phosphoribosylglycinamide. ATP + 5-Phosphoribosylamine + Glycine <=> ADP + Orthophosphate + 5'-Phosphoribosylglycinamide (R04144, EC 6.3.4.13). Catalysed by phosphoribosylamine---glycine ligase: AMIS_1120.
3. 5'-Phosphoribosylglycinamide => 5'-Phosphoribosyl-N-formylglycinamide. 10-Formyltetrahydrofolate + 5'-Phosphoribosylglycinamide <=> Tetrahydrofolate + 5'-Phosphoribosyl-N-formylglycinamide (R04325, EC 2.1.2.2). Catalysed by phosphoribosylglycinamide formyltransferase 1: AMIS_7200.
4. 5'-Phosphoribosyl-N-formylglycinamide => 2-(Formamido)-N1-(5'-phosphoribosyl)acetamidine. ATP + 5'-Phosphoribosyl-N-formylglycinamide + L-Glutamine + H2O <=> ADP + Orthophosphate + 2-(Formamido)-N1-(5'-phosphoribosyl)acetamidine + L-Glutamate (R04463, EC 6.3.5.3). Catalysed by phosphoribosylformylglycinamidine synthase subunit PurS: AMIS_1170; phosphoribosylformylglycinamidine synthase subunit PurQ / glutaminase: AMIS_1180; phosphoribosylformylglycinamidine synthase subunit PurL: AMIS_1190.
5. 2-(Formamido)-N1-(5'-phosphoribosyl)acetamidine => Aminoimidazole ribotide. ATP + 2-(Formamido)-N1-(5'-phosphoribosyl)acetamidine <=> ADP + Orthophosphate + Aminoimidazole ribotide (R04208, EC 6.3.3.1). Catalysed by phosphoribosylformylglycinamidine cyclo-ligase: AMIS_1230.
6. Aminoimidazole ribotide => 5-Carboxyamino-1-(5-phospho-D-ribosyl)imidazole. ATP + Aminoimidazole ribotide + HCO3- <=> ADP + Orthophosphate + 5-Carboxyamino-1-(5-phospho-D-ribosyl)imidazole (R07404, EC 6.3.4.18). Catalysed by 5-(carboxyamino)imidazole ribonucleotide synthase: AMIS_8120.
7. 5-Carboxyamino-1-(5-phospho-D-ribosyl)imidazole <=> 1-(5-Phospho-D-ribosyl)-5-amino-4-imidazolecarboxylate (R07405, EC 5.4.99.18). Catalysed by 5-(carboxyamino)imidazole ribonucleotide mutase: AMIS_8130.
8. 1-(5-Phospho-D-ribosyl)-5-amino-4-imidazolecarboxylate <=> 1-(5'-Phosphoribosyl)-5-amino-4-(N-succinocarboxamide)-imidazole. ATP + 1-(5-Phospho-D-ribosyl)-5-amino-4-imidazolecarboxylate + L-Aspartate <=> ADP + Orthophosphate + 1-(5'-Phosphoribosyl)-5-amino-4-(N-succinocarboxamide)-imidazole (R04591, EC 6.3.2.6). Catalysed by phosphoribosylaminoimidazole-succinocarboxamide synthase: AMIS_78940.
9. 1-(5'-Phosphoribosyl)-5-amino-4-(N-succinocarboxamide)-imidazole <=> 1-(5'-Phosphoribosyl)-5-amino-4-imidazolecarboxamide. 1-(5'-Phosphoribosyl)-5-amino-4-(N-succinocarboxamide)-imidazole <=> Fumarate + 1-(5'-Phosphoribosyl)-5-amino-4-imidazolecarboxamide (R04559, EC 4.3.2.2). Catalysed by adenylosuccinate lyase: AMIS_1150.
10. 1-(5'-Phosphoribosyl)-5-amino-4-imidazolecarboxamide => 1-(5'-Phosphoribosyl)-5-formamido-4-imidazolecarboxamide. 10-Formyltetrahydrofolate + 1-(5'-Phosphoribosyl)-5-amino-4-imidazolecarboxamide <=> Tetrahydrofolate + 1-(5'-Phosphoribosyl)-5-formamido-4-imidazolecarboxamide (R04560, EC 2.1.2.3). Catalysed by phosphoribosylaminoimidazolecarboxamide formyltransferase / IMP cyclohydrolase: AMIS_7210.
11. 1-(5'-Phosphoribosyl)-5-formamido-4-imidazolecarboxamide <=> IMP. IMP + H2O <=> 1-(5'-Phosphoribosyl)-5-formamido-4-imidazolecarboxamide (R01127, EC 3.5.4.10). Catalysed by phosphoribosylaminoimidazolecarboxamide formyltransferase / IMP cyclohydrolase: AMIS_7210.

Purine degradation, xanthine => urea (module M00546, complete in this genome):
1. Xanthine => Urate. Xanthine + NAD+ + H2O <=> Urate + NADH + H+ (R02103, EC 1.17.1.4). Catalysed by xanthine dehydrogenase YagR molybdenum-binding subunit: AMIS_38880; xanthine dehydrogenase YagS FAD-binding subunit: AMIS_38890; xanthine dehydrogenase YagT iron-sulfur-binding subunit: AMIS_38900.
2. Urate => 5-Hydroxyisourate. Urate + Oxygen + H2O <=> 5-Hydroxyisourate + Hydrogen peroxide (R02106, EC 1.7.3.3). Catalysed by urate oxidase: AMIS_63790.
3. 5-Hydroxyisourate => 5-Hydroxy-2-oxo-4-ureido-2,5-dihydro-1H-imidazole-5-carboxylate. 5-Hydroxyisourate + H2O <=> 5-Hydroxy-2-oxo-4-ureido-2,5-dihydro-1H-imidazole-5-carboxylate (R06601, EC 3.5.2.17). Catalysed by 5-hydroxyisourate hydrolase: AMIS_63800.
4. 5-Hydroxy-2-oxo-4-ureido-2,5-dihydro-1H-imidazole-5-carboxylate => (S)-Allantoin. 5-Hydroxy-2-oxo-4-ureido-2,5-dihydro-1H-imidazole-5-carboxylate <=> (S)-Allantoin + CO2 (R06604, EC 4.1.1.97). Catalysed by 2-oxo-4-hydroxy-4-carboxy-5-ureidoimidazoline decarboxylase: AMIS_63810.
5. (S)-Allantoin <=> Allantoate. (S)-Allantoin + H2O <=> Allantoate (R02425, EC 3.5.2.5). Catalysed by allantoinase: AMIS_63730.
6. Allantoate <=> Urea. Allantoate + H2O <=> (S)-Ureidoglycolate + Urea (R02422, EC 3.5.3.4). Catalysed by allantoicase: AMIS_63720.

Adenine ribonucleotide degradation, AMP => Urate (module M00958, complete in this genome):
1. AMP => IMP. Reaction R00181. No gene is listed for this step.
2. IMP => Inosine. IMP + H2O <=> Inosine + Orthophosphate (R01126, EC 3.1.3.5). Catalysed by 5'-nucleotidase: AMIS_5080, AMIS_7110; 5'-nucleotidase: AMIS_16720; 5'/3'-nucleotidase: surE (AMIS_12950).
3. From the substrate of step 1: AMP => Adenosine. AMP + H2O <=> Adenosine + Orthophosphate (R00183, EC 3.1.3.5). Catalysed by 5'-nucleotidase: AMIS_5080, AMIS_7110; 5'-nucleotidase: AMIS_16720; 5'/3'-nucleotidase: surE.
4. Adenosine => Inosine. Adenosine + H2O <=> Inosine + Ammonia (R01560, EC 3.5.4.4). Catalysed by adenosine deaminase: AMIS_47030, AMIS_74780.
5. Inosine <=> Hypoxanthine. Inosine + Orthophosphate <=> Hypoxanthine + alpha-D-Ribose 1-phosphate (R01863, EC 2.4.2.1). Catalysed by purine-nucleoside phosphorylase: AMIS_78590.
6. Hypoxanthine => Xanthine. Hypoxanthine + NAD+ + H2O <=> Xanthine + NADH + H+ (R01768, EC 1.17.1.4). Catalysed by xanthine dehydrogenase YagR molybdenum-binding subunit: AMIS_38880; xanthine dehydrogenase YagS FAD-binding subunit: AMIS_38890; xanthine dehydrogenase YagT iron-sulfur-binding subunit: AMIS_38900.
7. Xanthine => Urate. Reaction R02103 (AMIS_38880, AMIS_38890, AMIS_38900), as in step 1 of module M00546.

Guanine ribonucleotide biosynthesis, IMP => GDP,GTP (module M00050, complete in this genome):
1. IMP => Xanthosine 5'-phosphate. IMP + NAD+ + H2O <=> Xanthosine 5'-phosphate + NADH + H+ (R01130, EC 1.1.1.205). Catalysed by IMP dehydrogenase: AMIS_43110, AMIS_6910, AMIS_6920.
2. Xanthosine 5'-phosphate => GMP. ATP + Xanthosine 5'-phosphate + Ammonia <=> AMP + Diphosphate + GMP (R01230, EC 6.3.5.2). Catalysed by GMP synthase (glutamine-hydrolysing): AMIS_6960. Alternatively: ATP + Xanthosine 5'-phosphate + L-Glutamine + H2O <=> AMP + Diphosphate + GMP + L-Glutamate (R01231, EC 6.3.5.2). Catalysed by GMP synthase (glutamine-hydrolysing): AMIS_6960.
3. GMP <=> GDP. ATP + GMP <=> ADP + GDP (R00332, EC 2.7.4.8). Catalysed by guanylate kinase: AMIS_62090.
4. GDP <=> GTP. ATP + GDP <=> ADP + GTP (R00330, EC 2.7.4.6). Catalysed by nucleoside-diphosphate kinase: AMIS_11330.

Adenine ribonucleotide biosynthesis, IMP => ADP,ATP (module M00049, complete in this genome):
1. IMP => N6-(1,2-Dicarboxyethyl)-AMP. GTP + IMP + L-Aspartate <=> GDP + Orthophosphate + N6-(1,2-Dicarboxyethyl)-AMP (R01135, EC 6.3.4.4). Catalysed by adenylosuccinate synthase: AMIS_1110, AMIS_64730.
2. N6-(1,2-Dicarboxyethyl)-AMP => AMP. N6-(1,2-Dicarboxyethyl)-AMP <=> Fumarate + AMP (R01083, EC 4.3.2.2). Catalysed by adenylosuccinate lyase: AMIS_1150.
3. AMP <=> ADP. ATP + AMP <=> 2 ADP (R00127, EC 2.7.4.3). Catalysed by adenylate kinase: AMIS_61190, adk (AMIS_6240).
4. ADP <=> ATP. ATP + NDP <=> ADP + Nucleoside triphosphate (R00331, EC 2.7.4.6). Catalysed by nucleoside-diphosphate kinase: AMIS_11330.

Deoxyribonucleotide biosynthesis, ADP/GDP/CDP/UDP => dATP/dGTP/dCTP/dUTP (module M00053, complete in this genome):
1. ADP => dADP. dADP + Thioredoxin disulfide + H2O <=> Thioredoxin + ADP (R02017, EC 1.17.4.1). Catalysed by ribonucleoside-diphosphate reductase alpha chain: AMIS_18560, AMIS_68910; ribonucleoside-diphosphate reductase beta chain: AMIS_18550.
2. dADP <=> dATP. ATP + dADP <=> ADP + dATP (R01137, EC 2.7.4.6). Catalysed by nucleoside-diphosphate kinase: AMIS_11330.
3. New starting compound: GDP => dGDP. dGDP + Thioredoxin disulfide + H2O <=> GDP + Thioredoxin (R02019, EC 1.17.4.1). Catalysed by ribonucleoside-diphosphate reductase alpha chain: AMIS_18560, AMIS_68910; ribonucleoside-diphosphate reductase beta chain: AMIS_18550.
4. dGDP <=> dGTP. ATP + dGDP <=> ADP + dGTP (R01857, EC 2.7.4.6). Catalysed by nucleoside-diphosphate kinase: AMIS_11330.
5. New starting compound: CDP => dCDP. dCDP + Thioredoxin disulfide + H2O <=> Thioredoxin + CDP (R02024, EC 1.17.4.1). Catalysed by ribonucleoside-diphosphate reductase alpha chain: AMIS_18560, AMIS_68910; ribonucleoside-diphosphate reductase beta chain: AMIS_18550.
6. dCDP => dCTP. ATP + dCDP <=> ADP + dCTP (R02326, EC 2.7.4.6). Catalysed by nucleoside-diphosphate kinase: AMIS_11330.
7. New starting compound: UDP => dUDP. dUDP + Thioredoxin disulfide + H2O <=> Thioredoxin + UDP (R02018, EC 1.17.4.1). Catalysed by ribonucleoside-diphosphate reductase alpha chain: AMIS_18560, AMIS_68910; ribonucleoside-diphosphate reductase beta chain: AMIS_18550.
8. dUDP => dUTP. ATP + dUDP <=> ADP + dUTP (R02331, EC 2.7.4.6). Catalysed by nucleoside-diphosphate kinase: AMIS_11330.

Guanine ribonucleotide degradation, GMP => Urate (module M00959, partly present):
1. GMP => Guanosine. GMP + H2O <=> Guanosine + Orthophosphate (R01227, EC 3.1.3.5). Catalysed by 5'-nucleotidase: AMIS_5080, AMIS_7110; 5'-nucleotidase: AMIS_16720; 5'/3'-nucleotidase: surE.
2. Guanosine <=> Guanine. Guanosine + Orthophosphate <=> Guanine + alpha-D-Ribose 1-phosphate (R02147, EC 2.4.2.1). Catalysed by purine-nucleoside phosphorylase: AMIS_78590.
3. Guanine => Xanthine. Reaction R01676. No gene is listed for this step.
4. Xanthine => Urate. Reaction R02103 (AMIS_38880, AMIS_38890, AMIS_38900), as in step 1 of module M00546.

Further reactions:
D-Ribose 5-phosphate => 5-Phospho-alpha-D-ribose 1-diphosphate. ATP + D-Ribose 5-phosphate <=> AMP + 5-Phospho-alpha-D-ribose 1-diphosphate (R01049, EC 2.7.6.1). Catalysed by ribose-phosphate pyrophosphokinase: prsA (AMIS_64940), prsA2 (AMIS_75020).
1-(5'-Phosphoribosyl)-5-amino-4-imidazolecarboxamide <=> 5-Amino-4-imidazolecarboxyamide. 1-(5'-Phosphoribosyl)-5-amino-4-imidazolecarboxamide + Diphosphate <=> 5-Amino-4-imidazolecarboxyamide + 5-Phospho-alpha-D-ribose 1-diphosphate (R04378, EC 2.4.2.7). Catalysed by adenine phosphoribosyltransferase: AMIS_620, AMIS_62760.
Hypoxanthine => IMP. IMP + Diphosphate <=> Hypoxanthine + 5-Phospho-alpha-D-ribose 1-diphosphate (R01132, EC 2.4.2.8). Catalysed by hypoxanthine phosphoribosyltransferase: AMIS_78050.
Adenine <=> Deoxyadenosine. Deoxyadenosine + Orthophosphate <=> Adenine + 2-Deoxy-D-ribose 1-phosphate (R02557, EC 2.4.2.1). Catalysed by purine-nucleoside phosphorylase: AMIS_78590.
dAMP <=> dADP. ATP + dAMP <=> ADP + dADP (R01547, EC 2.7.4.3). Catalysed by adenylate kinase: AMIS_61190, adk.
dAMP <=> Deoxyadenosine. dAMP + H2O <=> Deoxyadenosine + Orthophosphate (R02088, EC 3.1.3.5). Catalysed by 5'-nucleotidase: AMIS_5080, AMIS_7110; 5'-nucleotidase: AMIS_16720; 5'/3'-nucleotidase: surE.
Deoxyadenosine => Deoxyinosine. Deoxyadenosine + H2O <=> Deoxyinosine + Ammonia (R02556, EC 3.5.4.4). Catalysed by adenosine deaminase: AMIS_47030, AMIS_74780.
Deoxyinosine <=> Hypoxanthine. Deoxyinosine + Orthophosphate <=> Hypoxanthine + 2-Deoxy-D-ribose 1-phosphate (R02748, EC 2.4.2.1). Catalysed by purine-nucleoside phosphorylase: AMIS_78590.
AMP <=> Adenine. AMP + Diphosphate <=> Adenine + 5-Phospho-alpha-D-ribose 1-diphosphate (R00190, EC 2.4.2.7). Catalysed by adenine phosphoribosyltransferase: AMIS_620, AMIS_62760.
Adenosine <=> AMP. ATP + Adenosine <=> ADP + AMP (R00185, EC 2.7.1.20). Catalysed by adenosine kinase: AMIS_14110.
Adenosine <=> Adenine. Adenosine + Orthophosphate <=> Adenine + alpha-D-Ribose 1-phosphate (R01561, EC 2.4.2.1). Catalysed by purine-nucleoside phosphorylase: AMIS_78590.
Xanthine => Xanthosine 5'-phosphate. Xanthosine 5'-phosphate + Diphosphate <=> Xanthine + 5-Phospho-alpha-D-ribose 1-diphosphate (R02142, EC 2.4.2.8). Catalysed by hypoxanthine phosphoribosyltransferase: AMIS_78050.
Xanthosine 5'-phosphate => Xanthosine. Xanthosine 5'-phosphate + H2O <=> Xanthosine + Orthophosphate (R02719, EC 3.1.3.5). Catalysed by 5'-nucleotidase: AMIS_5080, AMIS_7110; 5'-nucleotidase: AMIS_16720; 5'/3'-nucleotidase: surE.
Xanthosine <=> Xanthine. Xanthosine + Orthophosphate <=> Xanthine + alpha-D-Ribose 1-phosphate (R02297, EC 2.4.2.1). Catalysed by purine-nucleoside phosphorylase: AMIS_78590.
Urea => HCO3- + Ammonia. Urea + 2 H2O <=> HCO3- + 2 Ammonia (R13420, EC 3.5.1.5). Catalysed by urease subunit alpha: ureC (AMIS_62580); urease subunit beta: ureB (AMIS_62570); urease subunit gamma: ureA (AMIS_62560).
ADP => P1,P4-Bis(5'-adenosyl)tetraphosphate. ADP + ATP <=> Orthophosphate + P1,P4-Bis(5'-adenosyl)tetraphosphate (R00126, EC 2.7.7.53). Catalysed by ATP adenylyltransferase: AMIS_62940.
ATP => 3',5'-Cyclic AMP. ATP <=> 3',5'-Cyclic AMP + Diphosphate (R00089, EC 4.6.1.1). Catalysed by adenylate cyclase: AMIS_64520.
Guanine => GMP. GMP + Diphosphate <=> Guanine + 5-Phospho-alpha-D-ribose 1-diphosphate (R01229, EC 2.4.2.8). Catalysed by hypoxanthine phosphoribosyltransferase: AMIS_78050.
dGTP => dGMP. dGTP + H2O <=> dGMP + Diphosphate (R01855, EC 3.6.1.-). Catalysed by XTP/dITP diphosphohydrolase: AMIS_9480.
dGMP <=> Deoxyguanosine. dGMP + H2O <=> Deoxyguanosine + Orthophosphate (R01968, EC 3.1.3.5). Catalysed by 5'-nucleotidase: AMIS_5080, AMIS_7110; 5'-nucleotidase: AMIS_16720; 5'/3'-nucleotidase: surE.
dGMP <=> dGDP. ATP + dGMP <=> ADP + dGDP (R02090, EC 2.7.4.8). Catalysed by guanylate kinase: AMIS_62090.
N6-Succino-2-amino-2'-deoxyadenylate => dZMP. N6-Succino-2-amino-2'-deoxyadenylate <=> dZMP + Fumarate (R12851, EC 4.3.2.2). Catalysed by adenylosuccinate lyase: AMIS_1150.
dZMP => dZDP. dZMP + ATP <=> dZDP + ADP (R12852, EC 2.7.4.8). Catalysed by guanylate kinase: AMIS_62090.
dZDP => dZTP. dZDP + ATP <=> dZTP + ADP (R12853, EC 2.7.4.6). Catalysed by nucleoside-diphosphate kinase: AMIS_11330.
Deoxyguanosine <=> Guanine. Deoxyguanosine + Orthophosphate <=> Guanine + 2-Deoxy-D-ribose 1-phosphate (R01969, EC 2.4.2.1). Catalysed by purine-nucleoside phosphorylase: AMIS_78590.
dGTP => Deoxyguanosine. dGTP + H2O <=> Deoxyguanosine + Triphosphate (R01856, EC 3.1.5.1). Catalysed by dGTPase: AMIS_12230, AMIS_67750.
GTP => Guanosine 3'-diphosphate 5'-triphosphate. ATP + GTP <=> AMP + Guanosine 3'-diphosphate 5'-triphosphate (R00429, EC 2.7.6.5). Catalysed by GTP diphosphokinase / guanosine-3',5'-bis(diphosphate) 3'-diphosphatase: relA (AMIS_14280), relA2 (AMIS_62750); GTP pyrophosphokinase: AMIS_23200.
Guanosine 3'-diphosphate 5'-triphosphate <=> Guanosine 3',5'-bis(diphosphate). Guanosine 3'-diphosphate 5'-triphosphate + H2O <=> Guanosine 3',5'-bis(diphosphate) + Orthophosphate (R03409, EC 3.6.1.11, 3.6.1.40). Catalysed by exopolyphosphatase / guanosine-5'-triphosphate,3'-diphosphate pyrophosphatase: AMIS_37830, AMIS_7610.
Guanosine 3',5'-bis(diphosphate) <=> GDP. Guanosine 3',5'-bis(diphosphate) + H2O <=> GDP + Diphosphate (R00336, EC 3.1.7.2). Catalysed by GTP diphosphokinase / guanosine-3',5'-bis(diphosphate) 3'-diphosphatase: relA, relA2.
GTP => 3',5'-Cyclic GMP. GTP <=> 3',5'-Cyclic GMP + Diphosphate (R00434, EC 4.6.1.1). Catalysed by adenylate cyclase: AMIS_64520.
IDP <=> ITP. ATP + IDP <=> ADP + ITP (R00722, EC 2.7.4.6). Catalysed by nucleoside-diphosphate kinase: AMIS_11330.
ITP => IMP. ITP + H2O <=> IMP + Diphosphate (R00720, EC 3.6.1.66). Catalysed by XTP/dITP diphosphohydrolase: AMIS_9480.
alpha-D-Ribose 1-phosphate <=> D-Ribose 5-phosphate (R01057, EC 5.4.2.2). Catalysed by phosphoglucomutase: AMIS_48200.
XTP => Xanthosine 5'-phosphate. XTP + H2O <=> Xanthosine 5'-phosphate + Diphosphate (R02720, EC 3.6.1.66). Catalysed by XTP/dITP diphosphohydrolase: AMIS_9480.
dIDP <=> dITP. ATP + dIDP <=> ADP + dITP (R03530, EC 2.7.4.6). Catalysed by nucleoside-diphosphate kinase: AMIS_11330.
dITP => 2'-Deoxyinosine 5'-phosphate. dITP + H2O <=> 2'-Deoxyinosine 5'-phosphate + Diphosphate (R03531, EC 3.6.1.66). Catalysed by XTP/dITP diphosphohydrolase: AMIS_9480.
2',3'-Cyclic AMP => 3'-AMP. 2',3'-Cyclic AMP + H2O <=> 3'-AMP (R03537, EC 3.1.4.16). Catalysed by 2',3'-cyclic-nucleotide 2'-phosphodiesterase / 3'-nucleotidase: AMIS_12900.
3'-AMP => Adenosine. 3'-AMP + H2O <=> Adenosine + Orthophosphate (R01562, EC 3.1.3.6). Catalysed by 2',3'-cyclic-nucleotide 2'-phosphodiesterase / 3'-nucleotidase: AMIS_12900; 5'/3'-nucleotidase: surE.
2',3'-Cyclic GMP => Guanosine 3'-phosphate. 2',3'-Cyclic GMP + H2O <=> Guanosine 3'-phosphate (R05135, EC 3.1.4.16). Catalysed by 2',3'-cyclic-nucleotide 2'-phosphodiesterase / 3'-nucleotidase: AMIS_12900.
Guanosine 3'-phosphate => Guanosine. Guanosine 3'-phosphate + H2O <=> Guanosine + Orthophosphate (R02148, EC 3.1.3.6). Catalysed by 2',3'-cyclic-nucleotide 2'-phosphodiesterase / 3'-nucleotidase: AMIS_12900; 5'/3'-nucleotidase: surE.
Sulfate => Adenylyl sulfate. ATP + Sulfate <=> Diphosphate + Adenylyl sulfate (R00529, EC 2.7.7.4). Catalysed by sulfate adenylyltransferase subunit 1: AMIS_74960; sulfate adenylyltransferase subunit 2: AMIS_74970; sulfate adenylyltransferase: AMIS_7390.
Adenylyl sulfate => P1,P4-Bis(5'-adenosyl)tetraphosphate. Adenylyl sulfate + ATP <=> Sulfate + P1,P4-Bis(5'-adenosyl)tetraphosphate (R01618, EC 2.7.7.53). Catalysed by ATP adenylyltransferase: AMIS_62940.

Modules complete in this genome:
De novo purine biosynthesis, PRPP + glutamine => IMP (M00048)
Adenine ribonucleotide biosynthesis, IMP => ADP,ATP (M00049)
Guanine ribonucleotide biosynthesis, IMP => GDP,GTP (M00050)
Deoxyribonucleotide biosynthesis, ADP/GDP/CDP/UDP => dATP/dGTP/dCTP/dUTP (M00053)
PRPP biosynthesis, ribose-5P => PRPP (M00005)
Purine degradation, xanthine => urea (M00546)
Adenine ribonucleotide degradation, AMP => Urate (M00958)
